A KEGG organism pathway
Organism: Blautia liquoris (Prokaryotes > Bacteria > Clostridia > Blautia)
Derived from the reference map by orthology, which does not show that the pathway is active here.
Only part of this genome's gene assignments is listed here.

## Genes
- dnaK (INP51_02210): molecular chaperone DnaK [K04043]
- dnaK (INP51_09860): molecular chaperone DnaK [K04043]
- groL (INP51_02320): chaperonin GroEL [K04077; EC 5.6.1.7]
- htpG (INP51_08270): molecular chaperone HtpG [K04079]

The pathway described above: Integrated stress response (ISR) signaling pathway - Blautia liquoris
KEGG pathway bliq04156
Class: Cellular Processes > Cell growth and death
